Organism: Actinomadura citrea. Proteins placed by automatic annotation (unreviewed entries).

Sub-pathway: 1-deoxy-D-xylulose 5-phosphate from D-glyceraldehyde 3-phosphate and pyruvate
Step 1 of 1: 1-deoxy-D-xylulose-5-phosphate synthase (EC 2.2.1.7). Genes: dxs (BJ999_005889, A0A7Y9KH25)
  D-glyceraldehyde 3-phosphate + pyruvate + H(+) = 1-deoxy-D-xylulose 5-phosphate + CO2 [RHEA:12605]

Pathway: 1-deoxy-D-xylulose 5-phosphate biosynthesis (metabolic intermediate biosynthesis) in Actinomadura citrea.
